EMBL GEMs Intrasporangium calvum DSM 43043: genome-scale metabolic model of Intrasporangium calvum DSM 43043
Built automatically with CarveMe from the RefSeq genome (Machado et al. 2018, PMID 30192979).

The model has 1553 reactions, 1104 metabolites and 828 genes. Metabolites by compartment: cytosol 779, periplasm 175, extracellular space 150.
The model file names no subsystems; reactions are grouped by the subsystem or pathway that their identifiers have in BiGG, VMH, KEGG or MetaCyc, so a group may be only a fragment of its pathway.

Subsystems (reactions, genes):
- Exchange and demand reactions: 152, 0
- Cofactor and Prosthetic Group Biosynthesis: 124, 102
- Transport, Inner Membrane: 123, 74
- Nucleotide Salvage Pathway: 106, 50
- Glycerophospholipid metabolism: 103, 22
- Alternate Carbon Metabolism: 87, 78
- Cell Envelope Biosynthesis: 86, 41
- Transport: 70, 64
- Transport, Outer Membrane Porin: 51, 1
- Membrane Lipid Metabolism: 50, 26
- Inorganic Ion Transport and Metabolism: 32, 24
- Transport, extracellular: 27, 17
- Arginine and proline metabolism: 26, 28
- Glycolysis / Gluconeogenesis: 23, 31
- Purine and Pyrimidine Biosynthesis: 22, 25
- Tyrosine, Tryptophan, and Phenylalanine Metabolism: 22, 22
- Oxidative Phosphorylation: 20, 45
- Methionine Metabolism: 19, 17
- Reactions with no subsystem: 19, 14
- Valine, leucine, and isoleucine metabolism: 18, 18
- Histidine metabolism: 16, 16
- Folate Metabolism: 16, 14
- Transport, Outer Membrane: 14, 1
- Murein Recycling: 14, 14
- Murein Biosynthesis: 12, 6
- Cysteine Metabolism: 12, 14
- Threonine and Lysine Metabolism: 12, 15
- PHAs Metabolism: 10, 1
- Glycine and Serine Metabolism: 10, 14
- Pentose phosphate pathway: 9, 9
- Pyruvate metabolism: 8, 9
- Citric Acid Cycle: 8, 12
- Nitrogen metabolism: 8, 8
- Amino acids and related molecules: 7, 5
- Alanine and Aspartate Metabolism: 7, 8
- Sulfur metabolism: 7, 4
- Vitamins and Cofactor Biosynthesis: 6, 4
- Amino Acid Metabolism: 6, 9
- Carbohydrates and related molecules: 6, 2
- Lysine metabolism: 6, 5
- Anaplerotic Reactions: 6, 6
- Aromatic Compounds Degradation, B Ketoadipate pathway: 5, 3
- 4 hydroxyphenylacetate catabolism: 5, 2
- Aromatic Compounds Degradation, Toluene Pathway: 5, 5
- Lipids: 5, 5
- Redox Metabolism: 5, 8
- Valine, leucine and isoleucine degradation: 5, 3
- Phosphate and sulfur: 5, 1
- Central Metabolism: 5, 8
- Nucleotides and nucleic acids: 4, 1
- TCA cycle: 4, 5
- Aromatic Compound degradation: 4, 2
- Polyprenyl Metabolism: 4, 1
- Galactose metabolism: 4, 3
- Glutamate metabolism: 4, 5
- Lipopolysaccharide Biosynthesis / Recycling: 4, 0
- Tyrosine metabolism: 3, 3
- Fatty Acid Degradation: 3, 8
- Propanoate metabolism: 3, 4
- Methylglyoxal Metabolism: 3, 6
- Membrane bioenergetics: 3, 3
- Pyrimidine metabolism: 3, 2
- Fatty Acid Metabolism: 3, 2
- Fatty acid activation: 3, 4
- Glyoxylate and dicarboxylate metabolism: 3, 8
- Glycine, serine, alanine, and threonine metabolism: 3, 3
- Purine synthesis: 2, 1
- Thiamine metabolism: 2, 1
- Coenzymes and prosthetic groups: 2, 2
- Glycerolipid metabolism: 2, 4
- Tryptophan metabolism: 2, 5
- Glycine, serine and threonine metabolism: 2, 2
- Starch and sucrose metabolism: 2, 3
- Other Amino Acid Metabolism: 2, 1
- Secondary transporters: 2, 0
- Riboflavin metabolism: 2, 3
- Purine metabolism: 2, 2
- Glutathione metabolism: 2, 2
- Fructose and mannose metabolism: 2, 2
- Sugar Metabolism: 2, 2
- NAD Metabolism: 2, 1
- Biomass and maintenance functions: 2, 3
- Gluconeogenesis: 2, 4
- Respiration: 2, 2
- Cofactor Metabolism: 2, 2
- Xylan Metabolism: 2, 1
- Benzoate degradation: 1, 2
- Urea cycle and metabolism of amino groups: 1, 1
- Aminosugars metabolism: 1, 1
- Nucleotide Metabolism: 1, 1
- IMP Biosynthesis: 1, 3
- Ubiquinone Biosynthesis: 1, 1
- Alternate Carbon and Nitrogen source, Amines and Polyamines Metabolism: 1, 1
- Folate biosynthesis: 1, 1
- UTP/CTP de novo Synthesis: 1, 1
- Phenylacetyl-CoA pathway: 1, 3
- Respiratory chain: 1, 2
- One carbon pool by folate: 1, 2
- Glyoxylate Metabolism: 1, 1
- Calvin cycle/Pentose phosphate pathway: 1, 0
- Butanoate metabolism: 1, 0
- Citrate cycle (TCA cycle): 1, 0
- Inositol phosphate metabolism: 1, 1
- 1 2 Propanediol Catabolism: 1, 1
- Inositol Metabolism: 1, 1
- Nicotinate and nicotinamide metabolism: 1, 1
- Other: 1, 0
- Energy Metabolism: 1, 0
- Photorespiration/Glyoxylate Degredation: 1, 0
- Aromatic Acid Breakdown: 1, 1
- Phenylalanine metabolism: 1, 5
- CoA Biosynthesis: 1, 1
- Vitamin B6 metabolism: 1, 1
- Nucleotides: 1, 2
- Alanine, aspartate and glutamate metabolism: 1, 1
- Oxidoreduction of electron transfer metabolites: 1, 1
- SUCC transport: 1, 1
- Lipopolysaccharide biosynthesis: 1, 1
- Cofactor and Prosthetic Group Metabolism: 1, 4
- ATP-driven transport: 1, 9
- Aminosugar metabolism: 1, 1

Biomass reaction Biomass reaction: 0.000215957 10-Formyltetrahydrofolate + 0.497466 L-Alanine + 0.000215957 S-Adenosyl-L-methionine + 0.286451 L-Arginine + 0.233442 L-Asparagine + 0.233442 L-Aspartate + 52.4155 ATP + 0.00504062 Calcium + 0.00504062 Chloride + 0.000557809 Coenzyme A + 9.68419e-05 Co2+ + 0.129292 CTP + 0.000686609 Cu2+ + 0.0886878 L-Cysteine + 0.0253397 DATP + 0.0261638 DCTP + 0.0261638 DGTP + 0.0253397 DTTP + 0.000215957 Flavin adenine dinucleotide oxidized + 0.00650293 Fe2+ + 0.00756142 Fe3+ + 0.254849 L-Glutamine + 0.254849 L-Glutamate + 0.59329 Glycine + 0.208303 GTP + 47.0666 H2O + 0.0917461 L-Histidine + 0.281354 L-Isoleucine + 0.189029 Potassium + 0.436303 L-Leucine + 0.332324 L-Lysine + 0.148832 L-Methionine + 0.00840103 Magnesium + 0.000215957 5,10-Methylenetetrahydrofolate + 0.000669178 Mn2+ + 9.68419e-05 Menaquinol 8 + 0.00177318 Nicotinamide adenine dinucleotide + 0.000432883 Nicotinamide adenine dinucleotide phosphate + 0.179414 L-Phenylalanine + 0.214074 L-Proline + 0.000215957 Pyridoxal 5'-phosphate + 0.000215957 Riboflavin + 0.208977 L-Serine + 0.004201 Sulfate + 0.000215957 5,6,7,8-Tetrahydrofolate + 0.000215957 Thiamine diphosphate + 0.245675 L-Threonine + 0.0550478 L-Tryptophan + 0.133541 L-Tyrosine + 0.0968419 Undecaprenyl-diphospho-N-acetylmuramoyl-(N-acetylglucosamine)-L-ala-D-glu-meso-2,6-diaminopimeloyl-D-ala-D-ala + 0.139553 UTP + 0.409798 L-Valine + 0.000330231 Zinc => 52.2462 ADP + 52.2462 H+ + 52.242 Phosphate + 0.749462 Diphosphate